N(7)-methylguanine-tRNA biosynthesis in Puma concolor

Class: tRNA modification. Proteins placed by automatic annotation (unreviewed entries).

Member: tRNA (guanine(46)-N(7))-methyltransferase (EC 2.1.1.33). Genes: METTL1 (A0A6P6I3W9)
  guanosine(46) in tRNA + S-adenosyl-L-methionine = N(7)-methylguanosine(46) in tRNA + S-adenosyl-L-homocysteine [RHEA:42708]
Other members. Genes: WDR4 (A0A6P6GZL4)
